1-deoxy-D-xylulose 5-phosphate biosynthesis in Enterovirga rhinocerotis

Class: Metabolic intermediate biosynthesis. Proteins placed by automatic annotation (unreviewed entries).

Sub-pathway: 1-deoxy-D-xylulose 5-phosphate from D-glyceraldehyde 3-phosphate and pyruvate
Step 1 of 1: 1-deoxy-D-xylulose-5-phosphate synthase (EC 2.2.1.7). Genes: dxs (EV668_1762, A0A4R7CAR6)
  D-glyceraldehyde 3-phosphate + pyruvate + H(+) = 1-deoxy-D-xylulose 5-phosphate + CO2 [RHEA:12605]
